Fatty acid degradation - Salegentibacter sp. T436
KEGG pathway salt00071
Organism: Salegentibacter sp. T436 (Prokaryotes > Bacteria > Bacteroidota > Salegentibacter)
Projected from a reference pathway through KEGG orthologs, so not all of it need apply to this organism.
Only part of this genome's gene assignments is listed here.
Class: Metabolism > Lipid metabolism

Reactions
- (S)-3-Hydroxyhexadecanoyl-CoA <=> 3-Oxopalmitoyl-CoA. (S)-3-Hydroxyhexadecanoyl-CoA + NAD+ <=> 3-Oxopalmitoyl-CoA + NADH + H+ (R04737, EC 1.1.1.35). Catalysed by 3-hydroxyacyl-CoA dehydrogenase: AO058_14755.
- 3-Oxopalmitoyl-CoA <=> Tetradecanoyl-CoA + Acetyl-CoA. Tetradecanoyl-CoA + Acetyl-CoA <=> CoA + 3-Oxopalmitoyl-CoA (R03991, EC 2.3.1.16). Catalysed by acetyl-CoA acyltransferase: AO058_14760.
- (S)-3-Hydroxytetradecanoyl-CoA <=> 3-Oxotetradecanoyl-CoA. (S)-3-Hydroxytetradecanoyl-CoA + NAD+ <=> 3-Oxotetradecanoyl-CoA + NADH (R04739, EC 1.1.1.35). Catalysed by 3-hydroxyacyl-CoA dehydrogenase: AO058_14755.
- 3-Oxotetradecanoyl-CoA <=> Lauroyl-CoA + Acetyl-CoA. Lauroyl-CoA + Acetyl-CoA <=> CoA + 3-Oxotetradecanoyl-CoA (R03858, EC 2.3.1.16). Catalysed by acetyl-CoA acyltransferase: AO058_14760.
- (S)-3-Hydroxydodecanoyl-CoA <=> 3-Oxododecanoyl-CoA. (S)-3-Hydroxydodecanoyl-CoA + NAD+ <=> 3-Oxododecanoyl-CoA + NADH + H+ (R04741, EC 1.1.1.35). Catalysed by 3-hydroxyacyl-CoA dehydrogenase: AO058_14755.
- 3-Oxododecanoyl-CoA <=> Decanoyl-CoA + Acetyl-CoA. Decanoyl-CoA + Acetyl-CoA <=> CoA + 3-Oxododecanoyl-CoA (R04742, EC 2.3.1.16). Catalysed by acetyl-CoA acyltransferase: AO058_14760.
- (S)-Hydroxydecanoyl-CoA <=> 3-Oxodecanoyl-CoA. (S)-Hydroxydecanoyl-CoA + NAD+ <=> 3-Oxodecanoyl-CoA + NADH + H+ (R04743, EC 1.1.1.35). Catalysed by 3-hydroxyacyl-CoA dehydrogenase: AO058_14755.
- 3-Oxodecanoyl-CoA <=> Octanoyl-CoA + Acetyl-CoA. Octanoyl-CoA + Acetyl-CoA <=> CoA + 3-Oxodecanoyl-CoA (R03778, EC 2.3.1.16). Catalysed by acetyl-CoA acyltransferase: AO058_14760.
- (S)-3-Hydroxyoctanoyl-CoA <=> 3-Oxooctanoyl-CoA. (S)-3-Hydroxyoctanoyl-CoA + NAD+ <=> 3-Oxooctanoyl-CoA + NADH + H+ (R04745, EC 1.1.1.35). Catalysed by 3-hydroxyacyl-CoA dehydrogenase: AO058_14755.
- 3-Oxooctanoyl-CoA <=> Hexanoyl-CoA + Acetyl-CoA. Hexanoyl-CoA + Acetyl-CoA <=> CoA + 3-Oxooctanoyl-CoA (R04747, EC 2.3.1.16). Catalysed by acetyl-CoA acyltransferase: AO058_14760.
- (S)-Hydroxyhexanoyl-CoA <=> 3-Oxohexanoyl-CoA. (S)-Hydroxyhexanoyl-CoA + NAD+ <=> 3-Oxohexanoyl-CoA + NADH + H+ (R04748, EC 1.1.1.35). Catalysed by 3-hydroxyacyl-CoA dehydrogenase: AO058_14755.
- 3-Oxohexanoyl-CoA <=> Butanoyl-CoA + Acetyl-CoA. Acetyl-CoA + Butanoyl-CoA <=> CoA + 3-Oxohexanoyl-CoA (R01177, EC 2.3.1.16, 2.3.1.9). Catalysed by acetyl-CoA C-acetyltransferase: AO058_12525; acetyl-CoA acyltransferase: AO058_14760.
- (S)-3-Hydroxybutanoyl-CoA <=> Acetoacetyl-CoA. (S)-3-Hydroxybutanoyl-CoA + NAD+ <=> Acetoacetyl-CoA + NADH + H+ (R01975, EC 1.1.1.35). Catalysed by 3-hydroxyacyl-CoA dehydrogenase: AO058_14755.
- Acetoacetyl-CoA <=> Acetyl-CoA. 2 Acetyl-CoA <=> CoA + Acetoacetyl-CoA (R00238, EC 2.3.1.16, 2.3.1.9). Catalysed by acetyl-CoA C-acetyltransferase: AO058_12525; acetyl-CoA acyltransferase: AO058_14760.
- Hexadecanoic acid <=> Palmitoyl-CoA. ATP + Hexadecanoic acid + CoA <=> AMP + Palmitoyl-CoA + Diphosphate (R01280, EC 6.2.1.3). Catalysed by long-chain-fatty-acid---CoA ligase: AO058_14745.
- Glutaryl-CoA => Crotonoyl-CoA. Glutaryl-CoA + FAD <=> FADH2 + Crotonoyl-CoA + CO2 (R02487, EC 1.3.8.6). Catalysed by glutaryl-CoA dehydrogenase: AO058_00945, AO058_02515.
- Aldehyde <=> Fatty acid. Aldehyde + NAD+ + H2O <=> Fatty acid + NADH + H+ (R00631, EC 1.2.1.3). Catalysed by aldehyde dehydrogenase (NAD+): AO058_16760.

Modules complete in this genome
- beta-Oxidation, acyl-CoA synthesis (M00086)
